Selenocysteinyl-tRNA(Sec) biosynthesis in Roseicella frigidaeris

Class: Aminoacyl-tRNA biosynthesis. Proteins placed by automatic annotation (unreviewed entries).

Sub-pathway: L-seryl-tRNA(Sec) from L-serine and tRNA(Sec)
Step 1 of 1: serine--tRNA ligase (EC 6.1.1.11). Genes: serS (DOO78_23080, A0A327M1K2)
  tRNA(Ser) + L-serine + ATP = L-seryl-tRNA(Ser) + AMP + diphosphate + H(+) [RHEA:12292]
  tRNA(Sec) + L-serine + ATP = L-seryl-tRNA(Sec) + AMP + diphosphate + H(+) [RHEA:42580]

Sub-pathway: selenocysteinyl-tRNA(Sec) from L-seryl-tRNA(Sec) (bacterial route)
Step 1 of 1: L-seryl-tRNA(Sec) selenium transferase (EC 2.9.1.1). Genes: selA (DOO78_17325, A0A327M5J0)
  L-seryl-tRNA(Sec) + selenophosphate + H(+) = L-selenocysteinyl-tRNA(Sec) + phosphate [RHEA:22728]
